Urea degradation in Penicillium solitum

Class: Nitrogen metabolism. Proteins placed by automatic annotation (unreviewed entries).

Sub-pathway: CO(2) and NH(3) from urea (urease route)
Step 1 of 1: urease (EC 3.5.1.5). Genes: PENSOL_c009G04305 (A0A1V6RAU2), PENSOL_c002G07362 (A0A1V6RKU9)
  urea + 2 H2O + H(+) = hydrogencarbonate + 2 NH4(+) [RHEA:20557]
